Organism: Populus trichocarpa
Source: MapMan bin assignment (PLAZA 5.0)

Genes assigned to this bin (5):
- LOC18094359 (nascent polypeptide-associated complex subunit alpha-like protein 1)
- LOC18099796 (nascent polypeptide-associated complex subunit alpha-like protein 1)
- LOC7462812 (nascent polypeptide-associated complex subunit alpha-like protein 1)
- LOC7464477 (nascent polypeptide-associated complex subunit alpha-like protein 2)
- LOC7496460 (nascent polypeptide-associated complex subunit alpha-like protein 2)

MapMan bin: Protein homeostasis > protein quality control > ribosome-associated chaperone activities > NAC chaperone heterodimer > subunit alpha
Identifier: 19.1.2.1.1
Parent bin: Protein homeostasis > protein quality control > ribosome-associated chaperone activities > NAC chaperone heterodimer
